4-hydroxybenzoate biosynthesis III (plants) in Hypericibacter adhaerens
Subsystem of Hypericibacter-adhaerens (paromita98/RECONSTRUCTION-OF-GENOME-SCALE-METABOLIC-MODEL), a genome-scale metabolic model of Hypericibacter adhaerens. It holds 45 reactions and 10 genes.

1. Succinyl-CoA:acetyl-CoA C-acyltransferase (rxn00598_c0), EC 2.3.1.9, 2.3.1.16
   CoA + 3-Oxoadipyl-CoA → Acetyl-CoA + Succinyl-CoA  (cytosol)
   Genes: NZ_CP042582_1_4502391_4503671 or NZ_CP042582_1_4973085_4971922

2. acetyl-CoA:propanoyl-CoA 2-C-acetyltransferase (rxn00676_c0), EC 2.3.1.9, 2.3.1.16
   Acetyl-CoA + Propionyl-CoA ⇌ CoA + 2-Methylacetoacetyl-CoA  (cytosol)
   Genes: NZ_CP042582_1_4502391_4503671 or NZ_CP042582_1_4973085_4971922

3. butanoyl-CoA:acetyl-CoA C-butanoyltransferase (rxn00874_c0), EC 2.3.1.9, 2.3.1.16
   Acetyl-CoA + Butyryl-CoA ⇌ CoA + 3-Oxohexanoyl-CoA  (cytosol)
   Genes: NZ_CP042582_1_4502391_4503671 or NZ_CP042582_1_4973085_4971922

4. (S)-Hydroxyhexanoyl-CoA:NAD+ oxidoreductase (rxn03249_c0), EC 1.1.1.35
   NAD + (S)-Hydroxyhexanoyl-CoA ⇌ H+ + NADH + 3-Oxohexanoyl-CoA  (cytosol)
   Genes: NZ_CP042582_1_2038860_2039690 or NZ_CP042582_1_4930486_4931340

5. Octanoyl-CoA:acetyl-CoA C-acyltransferase (rxn02680_c0), EC 2.3.1.9, 2.3.1.16
   Acetyl-CoA + Octanoyl-CoA ⇌ CoA + 3-Oxodecanoyl-CoA  (cytosol)
   Genes: NZ_CP042582_1_4502391_4503671 or NZ_CP042582_1_4973085_4971922

6. (S)-Hydroxydecanoyl-CoA:NAD+ oxidoreductase (rxn03244_c0), EC 1.1.1.35
   NAD + (S)-Hydroxydecanoyl-CoA ⇌ H+ + NADH + 3-Oxodecanoyl-CoA  (cytosol)
   Genes: NZ_CP042582_1_2038860_2039690 or NZ_CP042582_1_4930486_4931340

7. myristoyl-CoA:acetylCoA C-myristoyltransferase (rxn02804_c0), EC 2.3.1.9, 2.3.1.16
   Acetyl-CoA + Myristoyl-CoA ⇌ CoA + 3-Oxopalmitoyl-CoA  (cytosol)
   Genes: NZ_CP042582_1_4502391_4503671 or NZ_CP042582_1_4973085_4971922

8. (S)-3-Hydroxyhexadecanoyl-CoA:NAD+ oxidoreductase (rxn03239_c0), EC 1.1.1.35
   NAD + (S)-3-Hydroxyhexadecanoyl-CoA ⇌ H+ + NADH + 3-Oxopalmitoyl-CoA  (cytosol)
   Genes: NZ_CP042582_1_2038860_2039690 or NZ_CP042582_1_4930486_4931340

9. Decanoyl-CoA:acetyl-CoA C-acyltransferase (rxn03243_c0), EC 2.3.1.9, 2.3.1.16
   Acetyl-CoA + Decanoyl-CoA ⇌ CoA + 3-Oxododecanoyl-CoA  (cytosol)
   Genes: NZ_CP042582_1_4502391_4503671 or NZ_CP042582_1_4973085_4971922

10. (S)-3-Hydroxydodecanoyl-CoA:NAD+ oxidoreductase (rxn03242_c0), EC 1.1.1.35
   NAD + (S)-3-Hydroxydodecanoyl-CoA ⇌ H+ + NADH + 3-Oxododecanoyl-CoA  (cytosol)
   Genes: NZ_CP042582_1_2038860_2039690 or NZ_CP042582_1_4930486_4931340

11. Hexanoyl-CoA:acetyl-CoA C-acyltransferase (rxn03248_c0), EC 2.3.1.9, 2.3.1.16
   Acetyl-CoA + Hexanoyl-CoA ⇌ CoA + 3-Oxooctanoyl-CoA  (cytosol)
   Genes: NZ_CP042582_1_4502391_4503671 or NZ_CP042582_1_4973085_4971922

12. (S)-Hydroxyoctanoyl-CoA:NAD+ oxidoreductase (rxn03246_c0), EC 1.1.1.35
   NAD + (S)-Hydroxyoctanoyl-CoA ⇌ H+ + NADH + 3-Oxooctanoyl-CoA  (cytosol)
   Genes: NZ_CP042582_1_2038860_2039690 or NZ_CP042582_1_4930486_4931340

13. rxn03796 (rxn03796_c0), EC 2.3.1.9, 2.3.1.16
   CoA + Benzoyl acetyl-CoA ⇌ H+ + Acetyl-CoA + Benzoyl-CoA  (cytosol)
   Genes: NZ_CP042582_1_4502391_4503671 or NZ_CP042582_1_4973085_4971922

14. Acyl-CoA:acetyl-CoA C-acyltransferase (rxn05831_c0), EC 2.3.1.9, 2.3.1.16
   Acetyl-CoA + Acyl-CoA ⇌ CoA + 3-Oxoacyl-CoA  (cytosol)
   Genes: NZ_CP042582_1_4502391_4503671 or NZ_CP042582_1_4973085_4971922

15. (3S)-3-Hydroxyacyl-CoA:NAD+ oxidoreductase (rxn06037_c0), EC 1.1.1.35
   NAD + (S)-3-Hydroxyacyl-CoA ⇌ H+ + NADH + 3-Oxoacyl-CoA  (cytosol)
   Genes: NZ_CP042582_1_2038860_2039690 or NZ_CP042582_1_4930486_4931340

16. Lauroyl-CoA:acetyl-CoA C-acyltransferase (rxn06510_c0), EC 2.3.1.9, 2.3.1.16
   Acetyl-CoA + Lauroyl-CoA ⇌ CoA + 3-Oxotetradecanoyl-CoA  (cytosol)
   Genes: NZ_CP042582_1_4502391_4503671 or NZ_CP042582_1_4973085_4971922

17. (S)-3-Hydroxytetradecanoyl-CoA:NAD+ oxidoreductase (rxn06777_c0), EC 1.1.1.35
   H+ + NADH + 3-Oxotetradecanoyl-CoA → NAD + (S)-3-Hydroxytetradecanoyl-CoA  (cytosol)
   Genes: NZ_CP042582_1_2038860_2039690 or NZ_CP042582_1_4930486_4931340

18. rxn07681 (rxn07681_c0), EC 2.3.1.9, 2.3.1.16
   Acetyl-CoA + OPC6-CoA ⇌ CoA + 3-Oxo-OPC8-CoA  (cytosol)
   Genes: NZ_CP042582_1_4502391_4503671 or NZ_CP042582_1_4973085_4971922

19. rxn07680 (rxn07680_c0), EC 1.1.1.35
   NAD + 3-Hydroxy-OPC8-CoA ⇌ H+ + NADH + 3-Oxo-OPC8-CoA  (cytosol)
   Genes: NZ_CP042582_1_2038860_2039690 or NZ_CP042582_1_4930486_4931340

20. rxn07685 (rxn07685_c0), EC 2.3.1.9, 2.3.1.16
   Acetyl-CoA + OPC4-CoA ⇌ CoA + 3-Oxo-OPC6-CoA  (cytosol)
   Genes: NZ_CP042582_1_4502391_4503671 or NZ_CP042582_1_4973085_4971922

21. rxn07684 (rxn07684_c0), EC 1.1.1.35
   NAD + 3-Hydroxy-OPC6-CoA ⇌ H+ + NADH + 3-Oxo-OPC6-CoA  (cytosol)
   Genes: NZ_CP042582_1_2038860_2039690 or NZ_CP042582_1_4930486_4931340

22. rxn07689 (rxn07689_c0), EC 2.3.1.9, 2.3.1.16
   Acetyl-CoA + (+)-7-Isojasmonic acid CoA ⇌ CoA + 3-Oxo-OPC4-CoA  (cytosol)
   Genes: NZ_CP042582_1_4502391_4503671 or NZ_CP042582_1_4973085_4971922

23. rxn07688 (rxn07688_c0), EC 1.1.1.35
   NAD + 3-Hydroxy-OPC4-CoA ⇌ H+ + NADH + 3-Oxo-OPC4-CoA  (cytosol)
   Genes: NZ_CP042582_1_2038860_2039690 or NZ_CP042582_1_4930486_4931340

24. rxn07727 (rxn07727_c0), EC 2.3.1.9, 2.3.1.16
   Acetyl-CoA + (4Z,7Z,10Z,13Z,16Z,19Z)-Docosahexaenoyl-CoA ⇌ CoA + (6Z,9Z,12Z,15Z,18Z,21Z)-3-Oxotetracosahexa-6,9,12,15,18,21-enoyl-CoA  (cytosol)
   Genes: NZ_CP042582_1_4502391_4503671 or NZ_CP042582_1_4973085_4971922

25. rxn07743 (rxn07743_c0), EC 2.3.1.9, 2.3.1.16
   Acetyl-CoA + (4Z,7Z,10Z,13Z,16Z)-Docosapentaenoyl-CoA ⇌ CoA + (6Z,9Z,12Z,15Z,18Z)-3-Oxotetracosapenta-6,9,12,15,18-enoyl-CoA  (cytosol)
   Genes: NZ_CP042582_1_4502391_4503671 or NZ_CP042582_1_4973085_4971922

26. 7-methyl-3-oxo-6-octenoyl-CoA:acetyl-CoA C-acyltransferase (rxn07880_c0), EC 2.3.1.9, 2.3.1.16
   CoA + 7-Methyl-3-oxo-6-octenoyl-CoA ⇌ Acetyl-CoA + 5-Methylhex-4-enoyl-CoA  (cytosol)
   Genes: NZ_CP042582_1_4502391_4503671 or NZ_CP042582_1_4973085_4971922

27. 3-methylcrotonyl-CoA:acetyl-CoA C-acyltransferase (rxn07884_c0), EC 2.3.1.9, 2.3.1.16
   CoA + 5-Methyl-3-oxo-4-hexenoyl-CoA ⇌ H+ + Acetyl-CoA + Dimethylacryloyl-CoA  (cytosol)
   Genes: NZ_CP042582_1_4502391_4503671 or NZ_CP042582_1_4973085_4971922

28. 4-Hydroxybenzoyl-CoA hydrolase (rxn00965_c0), EC 3.1.2.23
   H2O + 4-Hydroxybenzoyl-CoA → 2 H+ + CoA + 4-Hydroxybenzoate  (cytosol)

29. 4-Coumarate:CoA ligase (AMP-forming) (rxn01182_c0), EC 6.2.1.12
   ATP + CoA + 4-Coumarate → PPi + H+ + AMP + 4-Coumaroyl-CoA  (cytosol)
   Genes: NZ_CP042582_1_5336365_5334329

30. Caffeate:CoA ligase (AMP-forming) (rxn01427_c0), EC 6.2.1.12
   ATP + CoA + Caffeate → PPi + H+ + AMP + Caffeoyl-CoA  (cytosol)
   Genes: NZ_CP042582_1_5336365_5334329

31. (S)-3-Hydroxybutanoyl-CoA:NAD+ oxidoreductase (rxn01451_c0), EC 1.1.1.35
   NAD + (S)-3-Hydroxybutyryl-CoA ⇌ H+ + NADH + Acetoacetyl-CoA  (cytosol)
   Genes: NZ_CP042582_1_2038860_2039690 or NZ_CP042582_1_4930486_4931340

32. Ferulate:CoA ligase (AMP-forming) (rxn01571_c0), EC 6.2.1.34
   ATP + CoA + Ferulate → PPi + H+ + AMP + Feruloyl-CoA  (cytosol)
   Genes: NZ_CP042582_1_1697096_1695576 or NZ_CP042582_1_2028288_2026864 or NZ_CP042582_1_4995537_4996955 or NZ_CP042582_1_5336365_5334329 or NZ_CP042582_1_5761591_5760182

33. Sinapate:CoA ligase (AMP-forming) (rxn01590_c0), EC 6.2.1.12
   ATP + CoA + Sinapate → PPi + H+ + AMP + Sinapoyl-CoA  (cytosol)
   Genes: NZ_CP042582_1_5336365_5334329

34. trans-Cinnamate:CoA ligase (AMP-forming) (rxn01613_c0), EC 6.2.1.12
   ATP + CoA + (E)-Cinnamate → PPi + H+ + AMP + Cinnamoyl-CoA  (cytosol)
   Genes: NZ_CP042582_1_5336365_5334329

35. 3alpha,7alpha,24-trihydroxy-5beta-cholestanoyl-CoA:NAD+ oxidoreductase (rxn03287_c0), EC 1.1.1.35
   NAD + 3alpha,7alpha,24-Trihydroxy-5beta-cholestanoyl-CoA ⇌ H+ + NADH + 3alpha,7alpha-Dihydroxy-5beta-24-oxocholestanoyl-CoA  (cytosol)
   Genes: NZ_CP042582_1_2038860_2039690 or NZ_CP042582_1_4930486_4931340

36. acetyl-CoA C-acyltransferase, putative / 3-ketoacyl-CoA thiolase, putative (rxn03288_c0), EC 2.3.1.9, 2.3.1.16
   CoA + 3alpha,7alpha-Dihydroxy-5beta-24-oxocholestanoyl-CoA → Propionyl-CoA + Chenodeoxyglycocholoyl-CoA  (cytosol)
   Genes: NZ_CP042582_1_4502391_4503671 or NZ_CP042582_1_4973085_4971922

37. 3alpha,7alpha,12alpha,24-tetrahydroxy-5beta-cholestanoyl-CoA:NAD+ oxidoreductase (rxn03289_c0), EC 1.1.1.35
   NAD + 3alpha,7alpha,12alpha,24-Tetrahydroxy-5beta-cholestanoyl-CoA ⇌ H+ + NADH + 3alpha,7alpha,12alpha-Trihydroxy-5beta-24-oxocholestanoyl-CoA  (cytosol)
   Genes: NZ_CP042582_1_2038860_2039690 or NZ_CP042582_1_4930486_4931340

38. 3alpha,7alpha,12alpha,24-tetrahydroxy-5beta-cholestanoyl-CoA:NAD+ oxidoreductase (rxn15495_c0), EC 1.1.1.35
   NAD + (24R,25R)-3alpha,7alpha,12alpha,24-Tetrahydroxy-5beta-cholestan-26- oyl-CoA ⇌ H+ + NADH + 3alpha,7alpha,12alpha-Trihydroxy-5beta-24-oxocholestanoyl-CoA  (cytosol)
   Genes: NZ_CP042582_1_2038860_2039690 or NZ_CP042582_1_4930486_4931340

39. (3S)-3-Hydroxyacyl-CoA:NAD+ oxidoreductase (rxn03860_c0), EC 1.1.1.35
   NAD + (Hydroxymethylphenyl)succinyl-CoA ⇌ H+ + NADH + Benzoylsuccinyl-CoA  (cytosol)
   Genes: NZ_CP042582_1_2038860_2039690 or NZ_CP042582_1_4930486_4931340

40. 4-coumarate:CoA ligase (AMP-forming) (rxn04437_c0), EC 6.2.1.12
   ATP + CoA + 5-Hydroxyferulate → PPi + AMP + 5-Hydroxyferuloyl-CoA  (cytosol)
   Genes: NZ_CP042582_1_5336365_5334329

41. (S)-3-hydroxyacyl-CoA:NAD+ oxidoreductase (rxn04750_c0), EC 1.1.1.35
   H+ + NADH + 3-Oxoadipyl-CoA → NAD + (3S)-3-Hydroxyadipyl-CoA  (cytosol)
   Genes: NZ_CP042582_1_2038860_2039690 or NZ_CP042582_1_4930486_4931340

42. 3-hydroxy-5-methylhex-4-enoyl-CoA:NAD+ oxidoreductase (rxn07883_c0), EC 1.1.1.35
   NAD + 3-Hydroxy-5-methylhex-4-enoyl-CoA ⇌ H+ + NADH + 5-Methyl-3-oxo-4-hexenoyl-CoA  (cytosol)
   Genes: NZ_CP042582_1_2038860_2039690 or NZ_CP042582_1_4930486_4931340

43. 3-hydroxyacyl-CoA dehydrogenase (3-oxooctadecanoyl-CoA) (rxn08700_c0), EC 1.1.1.35
   NAD + (S)-3-Hydroxyoctadecanoyl-CoA → H+ + NADH + 3-Oxostearoyl-CoA  (cytosol)
   Genes: NZ_CP042582_1_2038860_2039690 or NZ_CP042582_1_4930486_4931340

44. 3-ketoacyl-CoA thiolase (rxn08767_c0), EC 2.3.1.9, 2.3.1.16
   CoA + 3-Oxostearoyl-CoA → H+ + Acetyl-CoA + Palmitoyl-CoA  (cytosol)
   Genes: NZ_CP042582_1_4502391_4503671 or NZ_CP042582_1_4973085_4971922

45. 3-Hydroxy-2-methylpropanoate:NAD+ oxidoreductase (rxn15510_c0), EC 1.1.1.35
   NAD + (2R)-3-hydroxy-2-methylpropanoate ⇌ H+ + NADH + (2S)-2-methyl-3-oxopropanoate  (cytosol)
   Genes: NZ_CP042582_1_2038860_2039690 or NZ_CP042582_1_3379405_3378527 or NZ_CP042582_1_4930486_4931340